Tryptophan metabolism - Corynebacterium aquatimens
KEGG pathway caqm00380
Organism: Corynebacterium aquatimens (Prokaryotes > Bacteria > Actinomycetota > Corynebacterium)
Projected from a reference pathway through KEGG orthologs, so not all of it need apply to this organism.
Class: Metabolism > Amino acid metabolism

## Reactions
- 3-Hydroxyanthranilate => Cinnavalininate. 2 3-Hydroxyanthranilate + 4 Oxygen <=> Cinnavalininate + 2 Superoxide + 2 Hydrogen peroxide + 2 H+ (R02670, EC 1.11.1.6). Catalysed by catalase: katA (CAQUA_00825).
- 2-Oxoadipate => Glutaryl-CoA. 2-Oxoadipate + CoA + NAD+ <=> Glutaryl-CoA + CO2 + NADH + H+ (R01933, EC 1.2.1.-). Catalysed by dihydrolipoyl dehydrogenase: lpd (CAQUA_01170).
- Glutaryl-CoA => Crotonoyl-CoA. Glutaryl-CoA + Electron-transferring flavoprotein <=> Crotonoyl-CoA + Reduced electron-transferring flavoprotein + CO2 (R02488, EC 1.3.8.6). Catalysed by glutaryl-CoA dehydrogenase: acdA (CAQUA_02910), mmgC2 (CAQUA_02980), mmgC3 (CAQUA_07880).
- Acetoacetyl-CoA => Acetyl-CoA. 2 Acetyl-CoA <=> CoA + Acetoacetyl-CoA (R00238, EC 2.3.1.9). Catalysed by acetyl-CoA C-acetyltransferase: bktB (CAQUA_02840), fadI (CAQUA_03690), CAQUA_07890.
